Clusters of the STRING functional association network
Organism: Pediococcus acidilactici
Each line gives the genes, then the name.

AOW73782.1, AOW73783.1, AOW73784.1, lspA, AOW73787.1 -> Mixed, incl. THUMP domain, and FAD dependent oxidoreductase
AOW74471.1, AOW74472.1, AOW74473.1, AOW74474.1, AOW74475.1 -> Mixed, incl. Vitamin transport, and MerR transcriptional regulator
smc, engA, cmk, AOW73904.1, AOW73905.1, scpB, scpA, AOW73908.1, xerD, AOW73910.1, AOW73911.1 -> Mixed, incl. Chromosome partition, and Sister chromatid cohesion
smc, engA, cmk, AOW73905.1, scpB, scpA -> Mixed, incl. Chromosome partition, and Sister chromatid cohesion
AOW73904.1, AOW73908.1, xerD, AOW73910.1, AOW73911.1 -> Mixed, incl. DNA integration, and Ribosomal protein S1-like RNA-binding domain
AOW73844.1, AOW73845.1, AOW74167.1, AOW74168.1, AOW74169.1, AOW74625.1, AOW74662.1, AOW74663.1, AOW74664.1, AOW74665.1, AOW75189.1 -> Mixed, incl. Lysin motif, and Bacterial regulatory proteins, tetR family
AOW74625.1, AOW74662.1, AOW74663.1, AOW74664.1, AOW74665.1, AOW75189.1 -> Mixed, incl. FAD binding, and Methyltransferase domain 25
AOW73844.1, AOW73845.1, AOW74167.1, AOW74168.1, AOW74169.1 -> Lysin motif, and Putative adhesin
AOW73571.1, AOW73956.1, AOW74121.1, AOW74163.1, AOW74433.1, AOW74460.1, AOW74461.1, AOW74462.1, AOW75377.1, AOW74463.1, AOW74531.1, AOW74905.1, AOW74906.1, ybaK, AOW75134.1, AOW75300.1 -> Mostly uncharacterized, incl. Lysozyme activity, and Xenobiotic transport
AOW73571.1, AOW73956.1, AOW74121.1, AOW74163.1, AOW74433.1, AOW74463.1, AOW74531.1, AOW75300.1 -> Mixed, incl. Lysozyme activity, and Sugar transport protein
AOW74451.1, AOW74452.1, AOW74453.1, AOW74556.1, AOW75023.1, AOW75052.1, AOW75175.1, AOW75176.1, AOW75177.1, ung, AOW75180.1, AOW75330.1, AOW75331.1, AOW75332.1, AOW75333.1 -> Mixed, incl. HAD-superfamily hydrolase, subfamily IIB, and Calycin
AOW75175.1, AOW75176.1, AOW75177.1, ung, AOW75180.1 -> Mixed, incl. Membrane organization, and Uracil-DNA glycosylase-like
AOW74556.1, AOW75023.1, AOW75052.1, AOW75330.1, AOW75331.1, AOW75332.1, AOW75333.1 -> HAD-superfamily hydrolase, subfamily IIB, and UPF0145 domain superfamily
AOW73846.1, AOW73847.1, AOW73970.1, rnz, AOW73972.1, AOW74617.1, AOW74618.1, AOW75407.1, AOW75302.1, AOW75303.1, AOW75304.1, AOW75305.1, AOW75306.1 -> Mostly uncharacterized, incl. LOG family, and Steroid metabolic process
AOW73846.1, AOW73847.1, AOW73970.1, rnz, AOW73972.1, AOW74617.1, AOW74618.1 -> Mixed, incl. LOG family, and Steroid metabolic process
AOW75302.1, AOW75303.1, AOW75304.1, AOW75305.1, AOW75306.1 -> Mixed, incl. Gfo/Idh/MocA-like oxidoreductase, N-terminal, and LytR_cpsA_psr family
AOW73586.1, AOW73801.1, plsY, AOW74069.1, tagD, AOW74492.1, AOW74493.1, AOW74494.1, AOW74495.1, AOW74496.1, glpK, AOW74498.1, AOW74499.1, AOW74500.1, AOW74501.1, AOW74502.1, AOW74523.1, AOW74524.1, AOW74525.1, AOW74528.1, AOW74530.1, AOW74532.1, AOW74536.1, AOW74537.1, AOW74538.1, AOW74539.1, AOW74540.1, AOW75382.1, AOW74543.1, AOW74544.1, dhaL, dhaK, AOW74548.1, AOW74549.1, AOW74838.1, AOW74866.1, AOW74924.1, AOW74931.1, AOW74932.1, AOW74934.1, glpK-2, AOW75006.1, AOW75007.1, AOW75079.1, gpsA -> Mixed, incl. Glycerol metabolic process, and ABC transporters
AOW73586.1, plsY, AOW74069.1, tagD, AOW74492.1, AOW74493.1, AOW74494.1, AOW74495.1, AOW74496.1, glpK, AOW74498.1, AOW74499.1, AOW74500.1, AOW74501.1, AOW74502.1, AOW75382.1, AOW74543.1, AOW74544.1, dhaL, dhaK, AOW74548.1, AOW74549.1, AOW74838.1, glpK-2, AOW75006.1, gpsA -> Mixed, incl. Glycerol metabolic process, and Aquaporin-like
AOW73586.1, plsY, AOW74069.1, tagD, AOW74492.1, AOW74493.1, AOW74494.1, glpK, AOW74498.1, AOW74499.1, AOW75382.1, AOW74543.1, AOW74544.1, dhaL, dhaK, AOW74548.1, AOW74549.1, AOW74838.1, glpK-2, AOW75006.1, gpsA -> Mixed, incl. Glycerol metabolic process, and Aquaporin-like
rnc, rpsP, rpsB, era, rpsO, rpsI, rpsE, rpsJ, rpsF, rpsN -> Ribosome
AOW73586.1, plsY, AOW74069.1, tagD, AOW74492.1, AOW74493.1, AOW74494.1, glpK, AOW74498.1, AOW74499.1, AOW74838.1, glpK-2, AOW75006.1, gpsA -> Mixed, incl. Alditol phosphate metabolic process, and Aquaporin-like
AOW73586.1, AOW74069.1, AOW74492.1, AOW74493.1, AOW74494.1, AOW74838.1, AOW75006.1 -> Aquaporin-like, and NADP-dependent oxidoreductase domain
plsY, tagD, glpK, AOW74498.1, AOW74499.1, glpK-2, gpsA -> Alditol phosphate metabolic process, and Aquaporin-like
rpsP, rpsO, rpsI, rpsE, rpsF -> Ribosomal protein S5 domain 2-type fold, subgroup, and Ribosome
AOW74544.1, dhaL, dhaK, AOW74548.1, AOW74549.1 -> Glycerone kinase activity, and Electron transfer activity
AOW74495.1, AOW74496.1, AOW74500.1, AOW74501.1, AOW74502.1 -> Mixed, incl. Cellular carbohydrate biosynthetic process
AOW73801.1, AOW74523.1, AOW74524.1, AOW74525.1, AOW74528.1, AOW74530.1, AOW74532.1, AOW74536.1, AOW74537.1, AOW74538.1, AOW74539.1, AOW74540.1, AOW74866.1, AOW74924.1, AOW74931.1, AOW74932.1, AOW74934.1, AOW75007.1, AOW75079.1 -> Mixed, incl. ABC transporters, and Cation/H+ exchanger
AOW74537.1, AOW74538.1, AOW74539.1, AOW74540.1, AOW74931.1, AOW74932.1 -> ABC-type glycine betaine transport system, substrate-binding domain, and CBS domain superfamily
AOW73801.1, AOW74536.1, AOW74866.1, AOW74934.1, AOW75007.1, AOW75079.1 -> Cation/H+ exchanger, and Cation transport ATPase (P-type)
AOW73487.1, AOW73493.1, AOW73494.1, AOW73495.1, AOW73575.1, AOW73648.1, AOW73880.1, AOW73881.1, AOW73882.1, AOW74002.1, AOW74003.1, AOW74004.1, manA, AOW74659.1, AOW74660.1, AOW74711.1, AOW74712.1, AOW74713.1, AOW74714.1, AOW74727.1, AOW74729.1, AOW74730.1, AOW74776.1, AOW74836.1, A4V11_07370, AOW74845.1, AOW74846.1, AOW74847.1, AOW74848.1, AOW74849.1, lacB, lacD, AOW74852.1, AOW74854.1, AOW74855.1, AOW74856.1, fbp, AOW74864.1, celB, AOW74957.1, AOW74958.1, AOW74959.1, AOW75060.1, AOW75068.1, AOW75228.1, AOW75284.1, AOW75285.1, AOW75406.1, AOW75286.1, AOW75287.1, AOW75288.1, AOW75290.1, AOW75310.1, AOW75311.1 -> Mixed, incl. Starch and sucrose metabolism, and Phosphoenolpyruvate-dependent sugar phosphotransferase system, EIIA 2
AOW73487.1, AOW73493.1, AOW73494.1, AOW73495.1, AOW73575.1, AOW73648.1, AOW73880.1, AOW73881.1, AOW73882.1, AOW74002.1, AOW74003.1, AOW74004.1, manA, AOW74659.1, AOW74660.1, AOW74711.1, AOW74712.1, AOW74713.1, AOW74714.1, AOW74727.1, AOW74729.1, AOW74730.1, AOW74776.1, AOW74836.1, AOW74855.1, AOW74856.1, fbp, AOW74864.1, celB, AOW74957.1, AOW74958.1, AOW74959.1, AOW75060.1, AOW75068.1, AOW75228.1, AOW75284.1, AOW75285.1, AOW75406.1, AOW75286.1, AOW75287.1, AOW75288.1, AOW75290.1, AOW75310.1, AOW75311.1 -> Starch and sucrose metabolism, and Phosphoenolpyruvate-dependent sugar phosphotransferase system, EIIA 2
AOW73493.1, AOW73494.1, AOW73495.1, AOW73575.1, AOW73648.1, AOW73881.1, AOW73882.1, AOW74002.1, AOW74003.1, AOW74004.1, AOW74727.1, AOW74729.1, AOW74730.1, AOW74855.1, AOW74856.1, AOW74864.1, AOW75060.1, AOW75228.1, AOW75288.1, AOW75290.1, AOW75310.1, AOW75311.1 -> Mixed, incl. Phosphoenolpyruvate-dependent sugar phosphotransferase system, EIIA 1, and Phosphoenolpyruvate-dependent sugar phosphotransferase system, EIIA 2
AOW73648.1, AOW73881.1, AOW74727.1, AOW74729.1, AOW74864.1, AOW75060.1, AOW75288.1, AOW75290.1, AOW75310.1, AOW75311.1 -> Phosphotransferase system, EIIB, and Phosphoenolpyruvate-dependent sugar phosphotransferase system, EIIA 1
AOW73648.1, AOW74727.1, AOW74729.1, AOW75060.1, AOW75288.1 -> N-acetylglucosamine transmembrane transporter activity, and Phosphoenolpyruvate-dependent sugar phosphotransferase system, EIIA 1
AOW73881.1, AOW74864.1, AOW75290.1, AOW75310.1, AOW75311.1 -> Phosphotransferase system, EIIB, and PEP-utilising enzyme, C-terminal
AOW74002.1, AOW74003.1, AOW74855.1, AOW74856.1, AOW75228.1 -> Fructose 1-phosphate kinase, and Hexose transmembrane transport
AOW73487.1, AOW73880.1, AOW74659.1, AOW74660.1, AOW74711.1, AOW74712.1, AOW74713.1, AOW74714.1, AOW74776.1, AOW74836.1, celB, AOW74957.1, AOW74958.1, AOW74959.1, AOW75284.1, AOW75285.1, AOW75406.1, AOW75286.1, AOW75287.1 -> Starch and sucrose metabolism
AOW74711.1, AOW74712.1, AOW74713.1, AOW74714.1, AOW74776.1, AOW74957.1, AOW74958.1, AOW74959.1, AOW75284.1, AOW75285.1, AOW75406.1, AOW75286.1, AOW75287.1 -> Starch and sucrose metabolism
AOW74711.1, AOW74712.1, AOW74713.1, AOW74714.1, AOW74776.1, AOW74957.1, AOW74958.1, AOW74959.1 -> Mixed, incl. Phosphotransferase system, EIIB component, type 3, and Phosphotransferase system, lactose/cellobiose-type IIA subunit
AOW75284.1, AOW75285.1, AOW75406.1, AOW75286.1, AOW75287.1 -> Mixed, incl. PTS system, Lactose/Cellobiose specific IIA subunit, and Mga helix-turn-helix domain
